Nucleotide excision repair - Hyphomonadaceae bacterium UKL13-1
KEGG pathway hbc03420
Organism: Hyphomonadaceae bacterium UKL13-1 (Prokaryotes > Bacteria > Alphaproteobacteria > unclassified Hyphomonadaceae)
Projected from a reference pathway through KEGG orthologs, so not all of it need apply to this organism.
Class: Genetic Information Processing > Replication and repair

## Genes
AEM38_08905: transcription-repair coupling factor [K03723; EC 5.6.2.4]
AEM38_04405: excinuclease ABC subunit A [K03701]
AEM38_08635: excinuclease ABC subunit B [K03702]
AEM38_11030: excinuclease ABC subunit C [K03703]
AEM38_13325: DNA helicase II [K03657; EC 5.6.2.4]
AEM38_16010: hypothetical protein [K02335; EC 2.7.7.7]
AEM38_05015: DNA ligase [K01972; EC 6.5.1.2]
